Organism: Beggiatoa alba B18LD. Proteins placed by automatic annotation (unreviewed entries).

Member: glucosamine-1-phosphate N-acetyltransferase (EC 2.3.1.157); UDP-N-acetylglucosamine diphosphorylase (EC 2.7.7.23). Genes: glmU (BegalDRAFT_0836, I3CDQ3)
  alpha-D-glucosamine 1-phosphate + acetyl-CoA = N-acetyl-alpha-D-glucosamine 1-phosphate + CoA + H(+) [RHEA:13725]
  N-acetyl-alpha-D-glucosamine 1-phosphate + UTP + H(+) = UDP-N-acetyl-alpha-D-glucosamine + diphosphate [RHEA:13509]
Member: UDP-3-O-(3-hydroxymyristoyl)glucosamine N-acyltransferase (EC 2.3.1.191). Genes: lpxD (BegalDRAFT_3269, I3CKE5)
  a UDP-3-O-[(3R)-3-hydroxyacyl]-alpha-D-glucosamine + a (3R)-hydroxyacyl-[ACP] = a UDP-2-N,3-O-bis[(3R)-3-hydroxyacyl]-alpha-D-glucosamine + holo-[ACP] + H(+) [RHEA:53836]
Member: lipid-A-disaccharide synthase (EC 2.4.1.182). Genes: lpxB (BegalDRAFT_0255, I3CC34)
  a lipid X + a UDP-2-N,3-O-bis[(3R)-3-hydroxyacyl]-alpha-D-glucosamine = a lipid A disaccharide + UDP + H(+) [RHEA:67828]

Pathway: LPS lipid A biosynthesis (bacterial outer membrane biogenesis) in Beggiatoa alba B18LD.
